A KEGG organism pathway
Organism: Burkholderia aenigmatica (Prokaryotes > Bacteria > Betaproteobacteria > Burkholderia)
The steps and any description are KEGG's general ones. This genome's genes are matched to them by orthology.

Genes
- L3V59_01130: arginase family protein [K01476; EC 3.5.3.1]
- L3V59_18330: ornithine decarboxylase [K01581; EC 4.1.1.17]
- petA (L3V59_01900): ubiquinol-cytochrome c reductase iron-sulfur subunit [K00411; EC 7.1.1.8]

Name of this pathway: Efferocytosis - Burkholderia aenigmatica
KEGG pathway baen04148
Class: Cellular Processes > Transport and catabolism
